MapMan bin: Solute transport > primary active transport > V-type ATPase complex > peripheral V1 subcomplex > subunit B
Species: Citrus clementina
Database: MapMan bin assignment (PLAZA 5.0)
Identifier: 24.1.1.2.2
Parent bin: Solute transport > primary active transport > V-type ATPase complex > peripheral V1 subcomplex

Genes assigned to this bin (1):
- LOC18033964 (V-type proton ATPase subunit B 2)
